Protein lipoylation via endogenous pathway in Cobetia crustatorum

Class: Protein modification. Proteins placed by automatic annotation (unreviewed entries).

Sub-pathway: protein N(6)-(lipoyl)lysine from octanoyl-[acyl-carrier-protein]
Step 1 of 2: lipoyl(octanoyl) transferase (EC 2.3.1.181). Genes: lipB (FQP86_01665, A0A558HXC9)
  octanoyl-[ACP] + L-lysyl-[protein] = N(6)-octanoyl-L-lysyl-[protein] + holo-[ACP] + H(+) [RHEA:17665]
Step 2 of 2: lipoyl synthase (EC 2.8.1.8). Genes: lipA (FQP86_01660, A0A558HXE5)
  [[Fe-S] cluster scaffold protein carrying a second [4Fe-4S](2+) cluster] + N(6)-octanoyl-L-lysyl-[protein] + 2 oxidized [2Fe-2S]-[ferredoxin] + 2 S-adenosyl-L-methionine + 4 H(+) = [[Fe-S] cluster scaffold protein] + N(6)-[(R)-dihydrolipoyl]-L-lysyl-[protein] + 4 Fe(3+) + 2 hydrogen sulfide + 2 5'-deoxyadenosine + 2 L-methionine + 2 reduced [2Fe-2S]-[ferredoxin] [RHEA:16585]
